Tocopherol biosynthesis in Dichanthelium oligosanthes

Class: Cofactor biosynthesis. Proteins placed by automatic annotation (unreviewed entries).

Other members. Genes: BAE44_0016246 (A0A1E5VC49)
